Pathway: Glycerolipid metabolism - Ralstonia mannitolilytica
KEGG pathway rmn00561
Organism: Ralstonia mannitolilytica (Prokaryotes > Bacteria > Betaproteobacteria > Ralstonia)
The steps and any description are KEGG's general ones. This genome's genes are matched to them by orthology.
Class: Metabolism > Lipid metabolism

Acylglycerol degradation (module M00098, partly present)
1. Triacylglycerol => 1,2-Diacyl-sn-glycerol. Triacylglycerol + H2O <=> 1,2-Diacyl-sn-glycerol + Fatty acid (R02250, EC 3.1.1.3). Catalysed by triacylglycerol lipase: TK49_08630.
2. 1,2-Diacyl-sn-glycerol => 1-Acylglycerol. 1,2-Diacyl-sn-glycerol + H2O <=> 1-Acylglycerol + Fatty acid (R02687, EC 3.1.1.3). Catalysed by triacylglycerol lipase: TK49_08630.
3. 1-Acylglycerol => Glycerol. Reaction R01351. No gene is listed for this step.

Further reactions
- 1-Acyl-sn-glycerol 3-phosphate => Phosphatidate. Phosphatidate + CoA <=> 1-Acyl-sn-glycerol 3-phosphate + Acyl-CoA (R02241, EC 2.3.1.51). Catalysed by 1-acyl-sn-glycerol-3-phosphate acyltransferase: TK49_05690, TK49_07455.
- Glycerol => sn-Glycerol 3-phosphate. ATP + Glycerol <=> ADP + sn-Glycerol 3-phosphate (R00847, EC 2.7.1.30). Catalysed by glycerol kinase: glpK (TK49_00955).
- Acyl phosphate + sn-Glycerol 3-phosphate => 1-Acyl-sn-glycerol 3-phosphate. Acyl phosphate + sn-Glycerol 3-phosphate <=> 1-Acyl-sn-glycerol 3-phosphate + Orthophosphate (R12241, EC 2.3.1.275). Catalysed by acyl phosphate:glycerol-3-phosphate acyltransferase: TK49_15970.
- 1,2-Diacyl-sn-glycerol => Phosphatidate. ATP + 1,2-Diacyl-sn-glycerol <=> ADP + Phosphatidate (R02240, EC 2.7.1.107). Catalysed by diacylglycerol kinase (ATP): TK49_13945.
- 1,2-Diacyl-sn-glycerol => 1,2-Diacyl-3-alpha-D-glucosyl-sn-glycerol. UDP-glucose + 1,2-Diacyl-sn-glycerol <=> UDP + 1,2-Diacyl-3-alpha-D-glucosyl-sn-glycerol (R10850, EC 2.4.1.337). Catalysed by 1,2-diacylglycerol 3-alpha-glucosyltransferase/glucuronosyltransferase: TK49_13940.
- D-Glyceraldehyde <=> D-Glycerate. D-Glyceraldehyde + NAD+ + H2O <=> D-Glycerate + NADH + H+ (R01752, EC 1.2.1.3). Catalysed by aldehyde dehydrogenase (NAD+): TK49_11795, TK49_12880, TK49_15035.
- D-Glycerate => 2-Phospho-D-glycerate. D-Glycerate + ATP <=> 2-Phospho-D-glycerate + ADP (R08572, EC 2.7.1.165). Catalysed by glycerate 2-kinase: TK49_02215, TK49_05510.
- Acyl-[acyl-carrier protein] => Acyl phosphate. Acyl-[acyl-carrier protein] + Orthophosphate <=> Acyl phosphate + Acyl-carrier protein (R12240, EC 2.3.1.274). Catalysed by phosphate acyltransferase: TK49_09475.

Compounds on the reference map, across all species
UDP-glucose; Acyl-CoA; sn-Glycerol 3-phosphate; D-Glucose 1-phosphate; Glycerone phosphate; Glycerol; Fatty acid; Acyl-[acyl-carrier protein]; Glycerone; 3-Phospho-D-glycerate; D-Glycerate; Phosphatidate; Triacylglycerol; D-Glyceraldehyde; 2-Phospho-D-glycerate; 1,2-Diacyl-sn-glycerol; 1-Acyl-sn-glycerol 3-phosphate; 3-Hydroxypropanal; 1-Acylglycerol; Acyl phosphate; Propane-1,3-diol; 1,2-Diacyl-3-beta-D-galactosyl-sn-glycerol; 3-D-Glucosyl-1,2-diacylglycerol; 2-Acyl-3-O-(beta-D-galactosyl)-sn-glycerol; 1,2-Diacyl-3-[3-(alpha-D-N-acetylneuraminyl)-beta-D-galactosyl]-sn-glycerol; 3-beta-D-Galactosyl-sn-glycerol; Digalactosyl-diacylglycerol; Acyl1-monogalactosyl-diacylglycerol; Diglucosyldiacylglycerol; Glycerophosphoglycoglycerolipid; Lipoteichoic acid; 1,2-Diacyl-3-alpha-D-glucosyl-sn-glycerol; alpha-Kojibiosyldiacylglycerol; UDP-6-sulfoquinovose; Sulfoquinovosyldiacylglycerol; Glycerophosphoglycoglycerolipid; Lipoteichoic acid; 1,2-Diacyl-3-O-[beta-D-galactosyl-(1->6)-beta-D-galactosyl]-sn-glycerol

Related pathways
- Glycolysis / Gluconeogenesis; Fatty acid degradation; Glycerophospholipid metabolism
